Organism: Saprolegnia parasitica CBS 223.65. Proteins placed by automatic annotation (unreviewed entries).

Member: tetrahydrofolate synthase (EC 6.3.2.17). Genes: SPRG_19385 (A0A067D399)
  (6S)-5,6,7,8-tetrahydrofolyl-(gamma-L-Glu)(n) + L-glutamate + ATP = (6S)-5,6,7,8-tetrahydrofolyl-(gamma-L-Glu)(n+1) + ADP + phosphate + H(+) [RHEA:10580]

Pathway: tetrahydrofolylpolyglutamate biosynthesis (cofactor biosynthesis) in Saprolegnia parasitica CBS 223.65.
